Urea degradation in Peteryoungia ipomoeae

Class: Nitrogen metabolism. Proteins placed by automatic annotation (unreviewed entries).

Sub-pathway: CO(2) and NH(3) from urea (urease route)
Step 1 of 1: urease (EC 3.5.1.5). Genes: ureB (FAA97_15295, A0A4S8NYI5), ureA (FAA97_15305, A0A4S8P1B3), ureC (FAA97_15280, A0A4S8P1F9)
  urea + 2 H2O + H(+) = hydrogencarbonate + 2 NH4(+) [RHEA:20557]
